UMP biosynthesis via salvage pathway in Rhodobacter ferrooxidans

Class: Pyrimidine metabolism. Proteins placed by automatic annotation (unreviewed entries).

Sub-pathway: UMP from uracil
Step 1 of 1: uracil phosphoribosyltransferase (EC 2.4.2.9). Genes: upp (Rsw2DRAFT_2575, C8S3E7)
  UMP + diphosphate = 5-phospho-alpha-D-ribose 1-diphosphate + uracil [RHEA:13017]
